L-valine degradation in Nicator chloris

Class: Amino-acid degradation. Proteins placed by automatic annotation (unreviewed entries).

Member: 3-hydroxyisobutyryl-CoA hydrolase (EC 3.1.2.4). Genes: Hibch (NICCHL_R09363, A0A852H958)
  3-hydroxy-2-methylpropanoyl-CoA + H2O = 3-hydroxy-2-methylpropanoate + CoA + H(+) [RHEA:20888]
